Carbohydrate-active enzymes of one genome, by CAZy family (locus or protein name [GenBank protein]).
GlycosylTransferases (GT) in 11 proteins

GT1
  DSQ19_10245 [QLH09789.1]
  DSQ19_09375 [QLH09646.1]
GT2
  DSQ19_03455 [QLH08666.1]
  DSQ19_02310 [QLH08470.1]
  DSQ19_09700 [QLH09700.1]
  DSQ19_09765 [QLH09712.1]
  DSQ19_04065 [QLH08765.1]
GT4
  DSQ19_09790 [QLH09717.1]
  DSQ19_09845 [QLH09727.1]
  DSQ19_09835 [QLH09725.1]
  DSQ19_09755 [QLH09710.1]

The entry described above is Candidatus Nitrosotenuis sp. DW1.